# Carbon fixation pathways in prokaryotes - Myxococcus faecalis
KEGG pathway mfae00720
Organism: Myxococcus faecalis (Prokaryotes > Bacteria > Myxococcota > Myxococcus)
Derived from the reference map by orthology, which does not show that the pathway is active here.
Only part of this genome's gene assignments is listed here.
Class: Metabolism > Energy metabolism

## Reactions
- Acetyl-CoA => Malonyl-CoA. ATP + Acetyl-CoA + HCO3- <=> ADP + Orthophosphate + Malonyl-CoA (R00742, EC 6.4.1.2). Catalysed by acetyl-CoA carboxylase, biotin carboxylase subunit: accC (VZP55_04590), accC (VZP55_20705); acetyl-CoA carboxylase carboxyl transferase subunit beta: accD (VZP55_37380); acetyl-CoA carboxylase biotin carboxyl carrier protein: accB (VZP55_20700).
- Succinate <=> Fumarate. Quinone + Succinate <=> Hydroquinone + Fumarate (R02164, EC 1.3.5.1). Catalysed by succinate dehydrogenase flavoprotein subunit: sdhA (VZP55_30830); succinate dehydrogenase iron-sulfur subunit: sdhB (VZP55_30835); succinate dehydrogenase cytochrome b subunit: VZP55_04820.
- Fumarate <=> (S)-Malate. (S)-Malate <=> Fumarate + H2O (R01082, EC 4.2.1.2). Catalysed by fumarate hydratase, class II: fumC (VZP55_17120).
- Oxaloacetate => (S)-Malate. (S)-Malate + NAD+ <=> Oxaloacetate + NADH + H+ (R00342, EC 1.1.1.37). Catalysed by malate dehydrogenase: mdh (VZP55_30825).
- Succinate => Succinyl-CoA. ATP + Succinate + CoA <=> ADP + Orthophosphate + Succinyl-CoA (R00405, EC 6.2.1.5). Catalysed by succinyl-CoA synthetase alpha subunit: sucD (VZP55_30845); succinyl-CoA synthetase beta subunit: sucC (VZP55_30840).
- 2-Oxoglutarate => Isocitrate. Isocitrate + NADP+ <=> 2-Oxoglutarate + CO2 + NADPH + H+ (R00267, EC 1.1.1.42). Catalysed by isocitrate dehydrogenase: icd (VZP55_30820).
- Isocitrate => cis-Aconitate. Isocitrate <=> cis-Aconitate + H2O (R01900, EC 4.2.1.3). Catalysed by aconitate hydratase A / 2-methylisocitrate dehydratase: acnA (VZP55_03415).
- cis-Aconitate => Citrate. Citrate <=> cis-Aconitate + H2O (R01325, EC 4.2.1.3). Catalysed by aconitate hydratase A / 2-methylisocitrate dehydratase: acnA.
- 5,10-Methylenetetrahydrofolate => 5-Methyltetrahydrofolate. 5-Methyltetrahydrofolate + NAD+ <=> 5,10-Methylenetetrahydrofolate + NADH + H+ (R07168, EC 1.5.1.54). Catalysed by methylenetetrahydrofolate reductase (NADH): metF (VZP55_35490).
